Thiamine metabolism in Oscillibacter ruminantium GH1
Subsystem of AGORA2 Oscillibacter ruminantium GH1, a genome-scale metabolic model of Oscillibacter ruminantium GH1, version 2.01. It holds 6 reactions and 9 genes.
Reactions are grouped by the subsystem they have in other AGORA2 strains.

- 4-Methyl-5-(2-hydroxyethyl)-thiazole + ATP -> 4-Methyl-5-(2-phosphoethyl)-thiazole + ADP + H+ in the cytoplasm. hydroxyethylthiazole kinase (EC 2.7.1.50), encoded by ON16_RS03730.
- 2-Methyl-4-amino-5-hydroxymethylpyrimidine diphosphate + 4-Methyl-5-(2-phosphoethyl)-thiazole + H+ -> Diphosphate + Thiamin monophosphate in the cytoplasm. thiamine-phosphate diphosphorylase (EC 2.5.1.3), encoded by ON16_RS03720.
- 4-Amino-5-hydroxymethyl-2-methylpyrimidine + ATP -> 4-Amino-2-methyl-5-phosphomethylpyrimidine + ADP + H+ in the cytoplasm. hydroxymethylpyrimidine kinase (ATP) (EC 2.7.1.49), encoded by ON16_RS03715.
- 4-Amino-2-methyl-5-phosphomethylpyrimidine + ATP -> 2-Methyl-4-amino-5-hydroxymethylpyrimidine diphosphate + ADP in the cytoplasm. phosphomethylpyrimidine kinase (EC 2.7.4.7), encoded by ON16_RS03715.
- ATP + L-cysteine + 1-deoxy-D-xylulose 5-phosphate + L-tyrosine -> 4-Hydroxy-benzyl alcohol + 4-Methyl-5-(2-phosphoethyl)-thiazole + L-alanine + AMP + CO2 + H2O + H+ + Diphosphate in the cytoplasm. thiazole phosphate synthesis, encoded by unknown genes and (ON16_RS13325 or ON16_RS11110 or ON16_RS05280 or ON16_RS14375 or ON16_RS09450) and unknown genes.
- ATP + Thiamin -> AMP + H+ + Thiamine diphosphate in the cytoplasm. Thiamin Pyrophosphokinase (Ec 2.7.6.2), encoded by ON16_RS04275.